Organism: Cecembia rubra. Proteins placed by automatic annotation (unreviewed entries).

Sub-pathway: 2-amino-4-hydroxy-6-hydroxymethyl-7,8-dihydropteridine diphosphate from 7,8-dihydroneopterin triphosphate
Step 3 of 4: dihydroneopterin aldolase (EC 4.1.2.25). Genes: CLV48_110106 (A0A2P8DYN0)
  7,8-dihydroneopterin = 6-hydroxymethyl-7,8-dihydropterin + glycolaldehyde [RHEA:10540]

Sub-pathway: 5,6,7,8-tetrahydrofolate from 7,8-dihydrofolate
Step 1 of 1: dihydrofolate reductase (EC 1.5.1.3). Genes: CLV48_102311 (A0A2P8EAM5)
  (6S)-5,6,7,8-tetrahydrofolate + NADP(+) = 7,8-dihydrofolate + NADPH + H(+) [RHEA:15009]

Not placed at a step:
Other members. Genes: CLV48_1205 (A0A2P8DL37)

Pathway: tetrahydrofolate biosynthesis (cofactor biosynthesis) in Cecembia rubra.
